One subsystem of phaeogem Ectocarpus subulatus, a genome-scale metabolic model of Ectocarpus subulatus: 4 reactions and 12 genes.

- ATP + acetate <-> ADP + acetyl phosphate in the cytosol. ATP:acetate phosphotransferase, encoded by EsuBft2022_3.
- phosphate + acetyl-CoA <-> acetyl phosphate + coenzyme A in the cytosol. Acetyl-CoA:orthophosphate acetyltransferase, encoded by (EsuBft156_5) or (EsuBft1240_7).
- ethanol + NAD+ <-> acetaldehyde + NADH + H+ in the cytosol. Ethanol:NAD+ oxidoreductase, encoded by (EsuBft183_10) or (EsuBft575_6) or (EsuBft1857_2) or (EsuBft1468_3) or (EsuBft1857_2 and EsuBft1468_3) or (EsuBft751_14) or (EsuBft59_16) or (EsuBft125_9) or (EsuBft767_2).
- (R)-lactate + NAD+ <-> pyruvate + NADH + H+ in the cytosol. (R)-Lactate:NAD+ oxidoreductase, encoded by EsuBft1385_4.

Subsystem: superpathway of fermentation (Chlamydomonas reinhardtii)